Organism: Cucumis sativus
Source: MapMan bin assignment (MapMan store resource 536)

Subunit alpha (1):
yp_247584.1

Subunit beta (2):
yp_247606.1, csav3_ung203700

Subunit gamma (3):
csav3_1g010750, csav3_3g005120, csav3_6g049050

Subunit delta (1):
csav3_6g002740

Subunit epsilon (1):
yp_247605.1

MapMan bin: Photosynthesis > photophosphorylation > ATP synthase complex > peripheral CF1 subcomplex
Identifier: 1.1.9.2
Parent bin: Photosynthesis > photophosphorylation > ATP synthase complex
Child terms with annotated genes: Photosynthesis > photophosphorylation > ATP synthase complex > peripheral CF1 subcomplex > subunit alpha (1); Photosynthesis > photophosphorylation > ATP synthase complex > peripheral CF1 subcomplex > subunit beta (2); Photosynthesis > photophosphorylation > ATP synthase complex > peripheral CF1 subcomplex > subunit gamma (3); Photosynthesis > photophosphorylation > ATP synthase complex > peripheral CF1 subcomplex > subunit delta (1); Photosynthesis > photophosphorylation > ATP synthase complex > peripheral CF1 subcomplex > subunit epsilon (1)
